Arginine biosynthesis - Marvinbryantia formatexigens
KEGG pathway mfor00220
Organism: Marvinbryantia formatexigens (Prokaryotes > Bacteria > Clostridia > Marvinbryantia)
The steps and any description are KEGG's general ones. This genome's genes are matched to them by orthology.
Only part of this genome's gene assignments is listed here.
Class: Metabolism > Amino acid metabolism

[Ornithine biosynthesis, glutamate => ornithine (module M00028, complete in this genome)]
1. L-Glutamate => N-Acetyl-L-glutamate. Acetyl-CoA + L-Glutamate <=> CoA + N-Acetyl-L-glutamate (R00259, EC 2.3.1.1). Catalysed by glutamate N-acetyltransferase / amino-acid N-acetyltransferase: argJ (NQ534_17715); N-acetylglutamate synthase: NQ534_17710.
2. N-Acetyl-L-glutamate => N-Acetyl-L-glutamate 5-phosphate. ATP + N-Acetyl-L-glutamate <=> ADP + N-Acetyl-L-glutamate 5-phosphate (R02649, EC 2.7.2.8). Catalysed by acetylglutamate kinase: argB (NQ534_17720).
3. N-Acetyl-L-glutamate 5-phosphate => N-Acetyl-L-glutamate 5-semialdehyde. N-Acetyl-L-glutamate 5-semialdehyde + Orthophosphate + NADP+ <=> N-Acetyl-L-glutamate 5-phosphate + NADPH + H+ (R03443, EC 1.2.1.38). Catalysed by N-acetyl-gamma-glutamyl-phosphate reductase: argC (NQ534_17705).
4. N-Acetyl-L-glutamate 5-semialdehyde => N-Acetylornithine. N-Acetylornithine + 2-Oxoglutarate <=> N-Acetyl-L-glutamate 5-semialdehyde + L-Glutamate (R02283, EC 2.6.1.11). Catalysed by acetylornithine/N-succinyldiaminopimelate aminotransferase: NQ534_17725.
5. N-Acetylornithine <=> L-Ornithine. N-Acetylornithine + L-Glutamate <=> L-Ornithine + N-Acetyl-L-glutamate (R02282, EC 2.3.1.35). Catalysed by glutamate N-acetyltransferase / amino-acid N-acetyltransferase: argJ.

[Arginine biosynthesis, ornithine => arginine (module M00844, complete in this genome)]
1. Carbamoyl phosphate + L-Ornithine => L-Citrulline. Carbamoyl phosphate + L-Ornithine <=> Orthophosphate + L-Citrulline (R01398, EC 2.1.3.3). Catalysed by ornithine carbamoyltransferase: argF (NQ534_14795).
2. L-Citrulline + L-Aspartate => N-(L-Arginino)succinate. ATP + L-Citrulline + L-Aspartate <=> AMP + Diphosphate + N-(L-Arginino)succinate (R01954, EC 6.3.4.5). Catalysed by argininosuccinate synthase: NQ534_17700.
3. N-(L-Arginino)succinate => L-Arginine + Fumarate. N-(L-Arginino)succinate <=> Fumarate + L-Arginine (R01086, EC 4.3.2.1). Catalysed by argininosuccinate lyase: argH (NQ534_20565).

[Ornithine-ammonia cycle (module M00978, partly present)]
1. Ammonia => L-Glutamine. ATP + L-Glutamate + Ammonia <=> ADP + Orthophosphate + L-Glutamine (R00253, EC 6.3.1.2). Catalysed by glutamine synthetase: NQ534_08205, NQ534_09395, glnA (NQ534_16130).
2. L-Glutamine => Carbamoyl phosphate. 2 ATP + L-Glutamine + HCO3- + H2O <=> 2 ADP + Orthophosphate + L-Glutamate + Carbamoyl phosphate (R00575, EC 6.3.5.5). Catalysed by carbamoyl-phosphate synthase large subunit: carB (NQ534_06525), carB (NQ534_17215); carbamoyl-phosphate synthase small subunit: NQ534_17210.
3. Carbamoyl phosphate => L-Citrulline. Reaction R01398 (argF), as in step 1 of module M00844.
4. L-Citrulline => N-(L-Arginino)succinate. Reaction R01954 (NQ534_17700), as in step 2 of module M00844.
5. N-(L-Arginino)succinate => L-Arginine. Reaction R01086 (argH), as in step 3 of module M00844.
6. L-Arginine => CO2 + Ammonia. Reaction R13308.

[Further reactions]
  Ammonia <=> Carbamoyl phosphate. ATP + Ammonia + HCO3- <=> ADP + Carbamoyl phosphate + H2O (R00150, EC 2.7.2.2). Catalysed by carbamate kinase: NQ534_00150.
  L-Glutamate <=> Ammonia. L-Glutamate + NADP+ + H2O <=> 2-Oxoglutarate + Ammonia + NADPH + H+ (R00248, EC 1.4.1.4). Catalysed by glutamate dehydrogenase (NADP+): gdhA (NQ534_20950).
  L-Glutamine => Ammonia. L-Glutamine + H2O <=> L-Glutamate + Ammonia (R00256, EC 6.3.5.5). Catalysed by carbamoyl-phosphate synthase large subunit: carB; carbamoyl-phosphate synthase small subunit: NQ534_17210.
  2-Oxoglutarate => L-Glutamate. L-Alanine + 2-Oxoglutarate <=> Pyruvate + L-Glutamate (R00258, EC 2.6.1.2). Catalysed by alanine-synthesizing transaminase: NQ534_05320.
  2-Oxoglutarate => L-Glutamate. L-Aspartate + 2-Oxoglutarate <=> Oxaloacetate + L-Glutamate (R00355, EC 2.6.1.1). Catalysed by aspartate aminotransferase: NQ534_16305.

[Modules complete in this genome]
  Ornithine biosynthesis, glutamate => ornithine (M00028)
  Arginine biosynthesis, ornithine => arginine (M00844)
